Propanoate metabolism in Treponema socranskii subsp paredis ATCC 35535
Subsystem of AGORA2 Treponema socranskii subsp paredis ATCC 35535, a genome-scale metabolic model of Treponema socranskii subsp paredis ATCC 35535, version 2.01. It holds 3 reactions and 5 genes.

- Acetoacetate + ATP + CoA -> Acetoacetyl-CoA + AMP + Diphosphate in the cytosol. Acetoacetyl Coenzyme A:Acetate Coa-Transferase (EC 6.2.1.16), encoded by (HMPREF1221_RS00615 or HMPREF1221_RS09120 or HMPREF1221_RS05150) and unknown gene.
- phosphate + Propanoyl-CoA -> CoA + Propanoyl phosphate in the cytosol. Phosphate acetyltransferase (EC 2.3.1.8), encoded by HMPREF1221_RS04225.
- ADP + Propanoyl phosphate <-> ATP + Propionate in the cytosol. Propionate kinase (EC 2.7.2.1), encoded by HMPREF1221_RS06330.

Genes: HMPREF1221_RS00615, HMPREF1221_RS09120, HMPREF1221_RS05150, HMPREF1221_RS06330, HMPREF1221_RS04225